Phytohormone action > signalling peptides > CRP (cysteine-rich-peptide) category > RALF/RALFL-peptide activity > receptor CrRLK1L chaperone (LLG)
Musa acuminata, MapMan bin assignment (PLAZA 5.0)

Identifier: 11.10.2.4.3
Parent bin: Phytohormone action > signalling peptides > CRP (cysteine-rich-peptide) category > RALF/RALFL-peptide activity

Genes assigned to this bin (4):
Ma05_g03960, Ma08_g26480, Ma09_g12330, Ma09_g18480
